Organism: Solanum tuberosum
Source: MapMan bin assignment (Mercator4 v7, UniTato)

Genes assigned to this bin (1):
- Soltu.DM.12G025930

MapMan bin: Secondary metabolism > terpenoid biosynthesis > carotenoid biosynthesis > carotenes > lycopene epsilon cyclase *(LCY-e)
Identifier: 8.1.6.1.5
Parent bin: Secondary metabolism > terpenoid biosynthesis > carotenoid biosynthesis > carotenes
